Organism: Brassica rapa
Source: MapMan bin assignment (PLAZA 5.0)

Genes assigned to this bin (1):
- BraA06t23762Z

MapMan bin: Photosynthesis > photophosphorylation > photosystem II > photosynthetic acclimation > non-photochemical quenching (NPQ) > qE/qZ-type quenching > xanthophyll cycle > violaxanthin de-epoxidase (VDE)
Identifier: 1.1.1.5.3.1.2.1
Parent bin: Photosynthesis > photophosphorylation > photosystem II > photosynthetic acclimation > non-photochemical quenching (NPQ) > qE/qZ-type quenching > xanthophyll cycle
